Lipoprotein biosynthesis (signal peptide cleavage) in Sulfurimonas marina

Class: Protein modification. Proteins placed by automatic annotation (unreviewed entries).

Other members. Genes: lspA (FJR03_11155, A0A7M1AY59)
